Organism: Lactuca sativa
Source: MapMan bin assignment (PLAZA 5.0)

Genes assigned to this bin (5):
Lsat_1_v5_gn_8_22320, Lsat_1_v5_gn_8_160200, Lsat_1_v5_gn_4_181900, Lsat_1_v5_gn_3_49101, Lsat_1_v5_gn_2_92740

MapMan bin: RNA biosynthesis > RNA polymerase II-dependent transcription > transcription termination > R-loop removal > ribonuclease (RNH1)
Identifier: 15.3.6.2.2
Parent bin: RNA biosynthesis > RNA polymerase II-dependent transcription > transcription termination > R-loop removal
